Organism: Gluconobacter oxydans 621H. Proteins placed by automatic annotation (unreviewed entries).

Member: methylenetetrahydrofolate reductase (NADH) (EC 1.5.1.54); methylenetetrahydrofolate reductase [NAD(P)H] (EC 1.5.1.20). Genes: GOX2207 (Q5FNV4)
  (6S)-5-methyl-5,6,7,8-tetrahydrofolate + NAD(+) = (6R)-5,10-methylene-5,6,7,8-tetrahydrofolate + NADH + H(+) [RHEA:19821]

Pathway: tetrahydrofolate interconversion (one-carbon metabolism) in Gluconobacter oxydans 621H.
